L-methionine biosynthesis via de novo pathway in Phocaeicola plebeius

Class: Amino-acid biosynthesis. Proteins placed by automatic annotation (unreviewed entries).

Sub-pathway: L-homoserine from L-aspartate
Step 1 of 3: aspartate kinase (EC 2.7.2.4). Genes: DXD04_12245 (A0A1Q6GC47)
  L-aspartate + ATP = 4-phospho-L-aspartate + ADP [RHEA:23776]
Step 1 of 3: aspartate kinase (EC 2.7.2.4); homoserine dehydrogenase (EC 1.1.1.3). Genes: DXD04_03250 (A0A3E4N5X5)
  L-aspartate + ATP = 4-phospho-L-aspartate + ADP [RHEA:23776]
  L-homoserine + NAD(+) = L-aspartate 4-semialdehyde + NADH + H(+) [RHEA:15757]
  L-homoserine + NADP(+) = L-aspartate 4-semialdehyde + NADPH + H(+) [RHEA:15761]
Step 2 of 3: aspartate-semialdehyde dehydrogenase (EC 1.2.1.11). Genes: asd (DXD04_02230, A0A1Q6G6Q1)
  L-aspartate 4-semialdehyde + phosphate + NADP(+) = 4-phospho-L-aspartate + NADPH + H(+) [RHEA:24284]

Sub-pathway: L-methionine from L-homocysteine (MetH route)
Step 1 of 1: methionine synthase (EC 2.1.1.13). Genes: DXD04_07835 (A0A3E4N2E3)
  (6S)-5-methyl-5,6,7,8-tetrahydrofolate + L-homocysteine = (6S)-5,6,7,8-tetrahydrofolate + L-methionine [RHEA:11172]

Sub-pathway: O-acetyl-L-homoserine from L-homoserine
Step 1 of 1: homoserine O-acetyltransferase (EC 2.3.1.31). Genes: metAA (DXD04_02405, A0A3E4N628)
  L-homoserine + acetyl-CoA = O-acetyl-L-homoserine + CoA [RHEA:13701]
